Valine, leucine and isoleucine biosynthesis - Undibacterium sp. KW1
KEGG pathway und00290
Organism: Undibacterium sp. KW1 (Prokaryotes > Bacteria > Betaproteobacteria > Undibacterium)
Genes are placed on KEGG's reference pathway by orthology. The organism may not use every step.
Class: Metabolism > Amino acid metabolism

Valine/isoleucine biosynthesis, pyruvate => valine / 2-oxobutanoate => isoleucine (module M00019, complete in this genome):
Step 1: Pyruvate => (S)-2-Acetolactate. (S)-2-Acetolactate + CO2 <=> 2 Pyruvate (R00226, EC 2.2.1.6). Catalysed by acetolactate synthase I/II/III large subunit: UNDKW_0797, ilvI (UNDKW_3030); acetolactate synthase I/III small subunit: ilvH (UNDKW_3029).
Step 2: (S)-2-Acetolactate <=> 3-Hydroxy-3-methyl-2-oxobutanoic acid (R05071, EC 1.1.1.86). Catalysed by ketol-acid reductoisomerase: ilvC (UNDKW_3028).
Step 3: 3-Hydroxy-3-methyl-2-oxobutanoic acid <=> (R)-2,3-Dihydroxy-3-methylbutanoate. (R)-2,3-Dihydroxy-3-methylbutanoate + NADP+ <=> 3-Hydroxy-3-methyl-2-oxobutanoic acid + NADPH + H+ (R04440, EC 1.1.1.86). Catalysed by ketol-acid reductoisomerase: ilvC.
  Alternative to steps 2-3: (S)-2-Acetolactate => (R)-2,3-Dihydroxy-3-methylbutanoate. (R)-2,3-Dihydroxy-3-methylbutanoate + NADP+ <=> (S)-2-Acetolactate + NADPH + H+ (R04439, EC 1.1.1.86). Catalysed by ketol-acid reductoisomerase: ilvC.
Step 4: (R)-2,3-Dihydroxy-3-methylbutanoate => 3-Methyl-2-oxobutanoic acid. (R)-2,3-Dihydroxy-3-methylbutanoate <=> 3-Methyl-2-oxobutanoic acid + H2O (R04441, EC 4.2.1.9). Catalysed by dihydroxy-acid dehydratase: ilvD1 (UNDKW_3249).
Step 5: 3-Methyl-2-oxobutanoic acid => L-Valine. L-Valine + 2-Oxoglutarate <=> 3-Methyl-2-oxobutanoic acid + L-Glutamate (R01214, EC 2.6.1.42). Catalysed by branched-chain amino acid aminotransferase: UNDKW_1072.
Step 6: New starting compound: 2-Oxobutanoate => (S)-2-Aceto-2-hydroxybutanoate. Pyruvate + 2-Oxobutanoate <=> (S)-2-Aceto-2-hydroxybutanoate + CO2 (R08648, EC 2.2.1.6). Catalysed by acetolactate synthase I/II/III large subunit: UNDKW_0797, ilvI; acetolactate synthase I/III small subunit: ilvH.
Step 7: (S)-2-Aceto-2-hydroxybutanoate <=> (R)-3-Hydroxy-3-methyl-2-oxopentanoate (R05069, EC 1.1.1.86). Catalysed by ketol-acid reductoisomerase: ilvC.
Step 8: (R)-3-Hydroxy-3-methyl-2-oxopentanoate <=> (R)-2,3-Dihydroxy-3-methylpentanoate. (R)-2,3-Dihydroxy-3-methylpentanoate + NADP+ <=> (R)-3-Hydroxy-3-methyl-2-oxopentanoate + NADPH + H+ (R05068, EC 1.1.1.86). Catalysed by ketol-acid reductoisomerase: ilvC.
Step 9: (R)-2,3-Dihydroxy-3-methylpentanoate => (S)-3-Methyl-2-oxopentanoic acid. (R)-2,3-Dihydroxy-3-methylpentanoate <=> (S)-3-Methyl-2-oxopentanoic acid + H2O (R05070, EC 4.2.1.9). Catalysed by dihydroxy-acid dehydratase: ilvD1.
Step 10: (S)-3-Methyl-2-oxopentanoic acid => L-Isoleucine. L-Isoleucine + 2-Oxoglutarate <=> (S)-3-Methyl-2-oxopentanoic acid + L-Glutamate (R02199, EC 2.6.1.42). Catalysed by branched-chain amino acid aminotransferase: UNDKW_1072.

Leucine biosynthesis, 2-oxoisovalerate => 2-oxoisocaproate (module M00432, complete in this genome):
Step 1: 3-Methyl-2-oxobutanoic acid + Acetyl-CoA => alpha-Isopropylmalate. alpha-Isopropylmalate + CoA <=> Acetyl-CoA + 3-Methyl-2-oxobutanoic acid + H2O (R01213, EC 2.3.3.13). Catalysed by 2-isopropylmalate synthase: leuA (UNDKW_1304), leuA (UNDKW_3025).
Step 2: alpha-Isopropylmalate <=> (2R,3S)-3-Isopropylmalate. alpha-Isopropylmalate <=> 2-Isopropylmaleate + H2O (R03968, EC 4.2.1.33). Catalysed by 3-isopropylmalate/(R)-2-methylmalate dehydratase large subunit: leuC (UNDKW_1955); 3-isopropylmalate/(R)-2-methylmalate dehydratase small subunit: leuD (UNDKW_1956). Then: (2R,3S)-3-Isopropylmalate <=> 2-Isopropylmaleate + H2O (R04001, EC 4.2.1.33). Catalysed by 3-isopropylmalate/(R)-2-methylmalate dehydratase large subunit: leuC; 3-isopropylmalate/(R)-2-methylmalate dehydratase small subunit: leuD.
Step 3: (2R,3S)-3-Isopropylmalate => 4-Methyl-2-oxopentanoate. (2R,3S)-3-Isopropylmalate + NAD+ <=> (2S)-2-Isopropyl-3-oxosuccinate + NADH + H+ (R04426, EC 1.1.1.85). Catalysed by 3-isopropylmalate dehydrogenase: leuB (UNDKW_1957). Then: 4-Methyl-2-oxopentanoate + CO2 <=> (2S)-2-Isopropyl-3-oxosuccinate (R01652). Non-enzymatic.

Isoleucine biosynthesis, pyruvate => 2-oxobutanoate (module M00535, partly present):
Step 1: Pyruvate => (R)-2-Methylmalate. Reaction R07399. No gene is listed for this step.
Step 2: (R)-2-Methylmalate => 2-Methylmaleate. (R)-2-Methylmalate <=> 2-Methylmaleate + H2O (R03896, EC 4.2.1.35). Catalysed by 3-isopropylmalate/(R)-2-methylmalate dehydratase large subunit: leuC; 3-isopropylmalate/(R)-2-methylmalate dehydratase small subunit: leuD.
Step 3: 2-Methylmaleate => D-erythro-3-Methylmalate. 2-Methylmaleate + H2O <=> D-erythro-3-Methylmalate (R03898, EC 4.2.1.35). Catalysed by 3-isopropylmalate/(R)-2-methylmalate dehydratase large subunit: leuC; 3-isopropylmalate/(R)-2-methylmalate dehydratase small subunit: leuD.
Step 4: D-erythro-3-Methylmalate => 2-Oxobutanoate. 2-Oxobutanoate + CO2 + NADH + H+ <=> D-erythro-3-Methylmalate + NAD+ (R00994, EC 1.1.1.85). Catalysed by 3-isopropylmalate dehydrogenase: leuB.

Further reactions:
  L-Threonine => 2-Oxobutanoate. L-Threonine <=> 2-Oxobutanoate + Ammonia (R00996, EC 4.3.1.19). Catalysed by threonine dehydratase: ilvA (UNDKW_0674), UNDKW_2322; L-serine/L-threonine ammonia-lyase: UNDKW_5403.
  3-Methyl-2-oxobutanoic acid <=> L-Valine. L-Valine + Pyruvate <=> 3-Methyl-2-oxobutanoic acid + L-Alanine (R01215, EC 2.6.1.66). Catalysed by alanine-synthesizing transaminase: UNDKW_2401.
  3-Methyl-2-oxobutanoic acid => L-Valine. L-Valine + H2O + NAD+ <=> 3-Methyl-2-oxobutanoic acid + Ammonia + NADH + H+ (R01434, EC 1.4.1.9). Catalysed by leucine dehydrogenase: ldh (UNDKW_1221).
  (S)-3-Methyl-2-oxopentanoic acid => L-Isoleucine. L-Isoleucine + NAD+ + H2O <=> (S)-3-Methyl-2-oxopentanoic acid + Ammonia + NADH + H+ (R02196, EC 1.4.1.9). Catalysed by leucine dehydrogenase: ldh.
  L-Leucine <=> 4-Methyl-2-oxopentanoate. L-Leucine + H2O + NAD+ <=> 4-Methyl-2-oxopentanoate + Ammonia + NADH + H+ (R01088, EC 1.4.1.9). Catalysed by leucine dehydrogenase: ldh.
  L-Leucine <=> 4-Methyl-2-oxopentanoate. L-Leucine + 2-Oxoglutarate <=> 4-Methyl-2-oxopentanoate + L-Glutamate (R01090, EC 2.6.1.42). Catalysed by branched-chain amino acid aminotransferase: UNDKW_1072.

Compounds on the reference map, across all species:
Pyruvate; Acetyl-CoA; 2-Oxobutanoate; L-Leucine; 3-Methyl-2-oxobutanoic acid; L-Valine; L-Threonine; 4-Methyl-2-oxopentanoate; L-Isoleucine; (S)-3-Methyl-2-oxopentanoic acid; 2-Methylmaleate; alpha-Isopropylmalate; (R)-2-Methylmalate; 2-Isopropylmaleate; 3-Hydroxy-3-methyl-2-oxobutanoic acid; (2S)-2-Isopropyl-3-oxosuccinate; (R)-2,3-Dihydroxy-3-methylbutanoate; (2R,3S)-3-Isopropylmalate; (S)-2-Aceto-2-hydroxybutanoate; (R)-2,3-Dihydroxy-3-methylpentanoate; (S)-2-Acetolactate; D-erythro-3-Methylmalate; (R)-3-Hydroxy-3-methyl-2-oxopentanoate

Modules complete in this genome:
  Valine/isoleucine biosynthesis, pyruvate => valine / 2-oxobutanoate => isoleucine (M00019)
  Isoleucine biosynthesis, threonine => 2-oxobutanoate => isoleucine (M00570)
  Leucine biosynthesis, 2-oxoisovalerate => 2-oxoisocaproate (M00432)

Related pathways:
  Glycine, serine and threonine metabolism; Valine, leucine and isoleucine degradation; Pyruvate metabolism
